Organism: Panicum hallii
Source: MapMan bin assignment (PLAZA 5.0)

Genes assigned to this bin (7):
Pahal.1G243100, Pahal.3G421500, Pahal.7G126400, Pahal.7G126600, Pahal.8G161200, Pahal.9G015500, Pahal.9G176900

MapMan bin: Lipid metabolism > lipid droplet-associated activities > dehydrogenase (STEROLEOSIN/SLO/HSD)
Identifier: 5.9.4
Parent bin: Lipid metabolism > lipid droplet-associated activities
